UDP-alpha-D-glucuronate biosynthesis in Prevotella histicola F0411

Class: Nucleotide-sugar biosynthesis. Proteins placed by automatic annotation (unreviewed entries).

Sub-pathway: UDP-alpha-D-glucuronate from UDP-alpha-D-glucose
Step 1 of 1: UDP-glucose 6-dehydrogenase (EC 1.1.1.22). Genes: HMPREF9138_00841 (G6AF73)
  UDP-alpha-D-glucose + 2 NAD(+) + H2O = UDP-alpha-D-glucuronate + 2 NADH + 3 H(+) [RHEA:23596]
